One subsystem of AGORA2 Ruminococcus lactaris ATCC 29176, a genome-scale metabolic model of Ruminococcus lactaris ATCC 29176, version 2.01: 13 reactions and 17 genes.

reaction | equation | compartment | EC | gene rule | PMID
acetylglutamate kinase | N-acetyl-L-glutamate(2-) + ATP => N-acetyl-L-gamma-glutamyl phosphate(3-) + ADP | cytosol | 2.7.2.8 | 471875.6.1076_2.peg or 471875.6.1077_19_1.peg | -
acetylornithine transaminase | N(2)-acetyl-L-ornithine + 2-Oxoglutarate <=> 2-acetamido-5-oxopentanoate + L-glutamate | cytosol | 2.6.1.11 | 471875.6.1075_7.peg | -
glutamate 5-kinase | ATP + L-glutamate => ADP + L-Glutamate 5-phosphate | cytosol | 2.7.2.11 | 471875.6.2002.peg | -
Glutamate-5-semialdehyde dehydrogenase, reversible | L-Glutamate 5-phosphate + H+ + NADPH <=> L-Glutamate 5-semialdehyde + NADP+ + phosphate | cytosol | 1.2.1.41 | 471875.6.1074.peg | -
arginine decarboxylase | L-arginine + H+ => agmatinium(2+) + CO2 | cytosol | 4.1.1.19 | 471875.6.peg.1160 or 471875.6.peg.1575 | -
agmatinase | agmatinium(2+) + H2O => Putrescine + Urea | cytosol | 3.5.3.11 | 471875.6.peg.1573 | -
Carbamate kinase | ATP + CO2 + Ammonium => ADP + Carbamoyl phosphate + 2 H+ | cytosol | - | 471875.6.peg.707 | -
N-acetylornithine carbamoyltransferase | N(2)-acetyl-L-ornithine + Carbamoyl phosphate => N-Acetyl-L-citrulline + phosphate | cytosol | 2.1.3.9 | 471875.6.peg.619 | -
L-Erythro-4-Hydroxyglutamate:2-Oxoglutarate Aminotransferase | 2-Oxoglutarate + erythro-4-hydroxy-L-glutamate(1-) => 4-hydroxy-2-oxoglutarate(2-) + L-glutamate | cytosol | 2.6.1.1 | 471875.6.peg.638 or 471875.6.peg.793 or 471875.6.peg.981 | -
methylthioadenosine nucleosidase | 5-Methylthioadenosine + H2O => 5-Methylthio-D-ribose + Adenine | cytosol | 3.2.2.16 | 471875.6.peg.472 | -
N-Carbamoylputrescine amidase | H2O + 2 H+ + N-Carbamoylputrescine => CO2 + Ammonium + Putrescine | cytosol | 3.5.1.53 | 471875.6.peg.1671 or 471875.6.peg.38 | -
L-ProlineNADP+ 5-oxidoreductase | NADP+ + L-proline <=> 1-Pyrroline-5-carboxylate + 2 H+ + NADPH | cytosol | 1.5.1.2 | 471875.6.peg.1824 | -
L-ProlineNAD+ 5-Oxidoreductase | NAD+ + L-proline => 1-Pyrroline-5-carboxylate + 2 H+ + NADH | cytosol | 1.5.1.2, 1.5.99.8 | 471875.6.peg.1824 | -

Subsystem: Arginine and proline metabolism